Organism: Euzebyella marina. Proteins placed by automatic annotation (unreviewed entries).

Sub-pathway: CTP from cytidine
Step 1 of 3: uridine/cytidine kinase (EC 2.7.1.48). Genes: D1013_14405 (A0A3G2L887)
  uridine + ATP = UMP + ADP + H(+) [RHEA:16825]
  cytidine + ATP = CMP + ADP + H(+) [RHEA:24674]

Pathway: CTP biosynthesis via salvage pathway (pyrimidine metabolism) in Euzebyella marina.
